Organism: Arabidopsis thaliana
Source: MapMan bin assignment (MapMan store resource 532)

Genes assigned to this bin (11):
AFH1 AT3G07540 FH8 AT1G59910 AT3G05470 AT5G48360 FH6 Fh5 FH4 FH3 AT2G43800

MapMan bin: Cytoskeleton organisation > microfilament network > actin polymerisation > formin actin filament elongation factor activities > group-I formin
Identifier: 20.2.2.6.1
Parent bin: Cytoskeleton organisation > microfilament network > actin polymerisation > formin actin filament elongation factor activities
